One subsystem of EMBL GEMs Thermodesulfovibrio yellowstonii DSM 11347, a genome-scale metabolic model of Thermodesulfovibrio yellowstonii DSM 11347: 11 reactions and 11 genes.
The model file names no subsystems; reactions are grouped by the subsystem or pathway that their identifiers have in BiGG, VMH, KEGG or MetaCyc, so a group may be only a fragment of its pathway.

1. Aspartate kinase, EC 2.7.2.4
   L-Aspartate + ATP ⇌ 4-Phospho-L-aspartate + ADP  (cytosol)
   Genes: YP_002249319.1

2. Aspartate-semialdehyde dehydrogenase, EC 1.2.1.11
   L-Aspartate 4-semialdehyde + NADP+ + Phosphate ⇌ 4-Phospho-L-aspartate + H+ + NADPH  (cytosol)
   Genes: YP_002247965.1

3. Homoserine dehydrogenase (NADPH), EC 1.1.1.3
   L-Homoserine + NADP+ ⇌ L-Aspartate 4-semialdehyde + H+ + NADPH  (cytosol)
   Genes: YP_002249775.1

4. Dihydrodipicolinate synthase
   L-Aspartate 4-semialdehyde + Pyruvate → 2,3-Dihydrodipicolinate + H+ + 2 H2O  (cytosol)
   Genes: YP_002248769.1

5. Dihydrodipicolinate reductase (NADPH), EC 1.3.1.26
   2,3-Dihydrodipicolinate + H+ + NADPH → NADP+ + 2,3,4,5-Tetrahydrodipicolinate  (cytosol)
   Genes: YP_002249392.1 or YP_002249442.1

6. Tetrahydrodipicolinate succinylase, EC 2.3.1.117
   H2O + Succinyl-CoA + 2,3,4,5-Tetrahydrodipicolinate → CoA + N-Succinyl-2-L-amino-6-oxoheptanedioate  (cytosol)

7. Succinyldiaminopimelate transaminase, EC 2.6.1.17
   2-Oxoglutarate + N-Succinyl-LL-2,6-diaminoheptanedioate ⇌ L-Glutamate + N-Succinyl-2-L-amino-6-oxoheptanedioate  (cytosol)
   Genes: YP_002247988.1

8. Succinyl-diaminopimelate desuccinylase, EC 3.5.1.18
   H2O + N-Succinyl-LL-2,6-diaminoheptanedioate → LL-2,6-Diaminoheptanedioate + Succinate  (cytosol)

9. Diaminopimelate epimerase, EC 5.1.1.7
   LL-2,6-Diaminoheptanedioate ⇌ Meso-2,6-Diaminoheptanedioate  (cytosol)
   Genes: YP_002248958.1

10. Diaminopimelate decarboxylase, EC 4.1.1.20
   Meso-2,6-Diaminoheptanedioate + H+ → CO2 + L-Lysine  (cytosol)
   Genes: YP_002248957.1

11. Threonine synthase, EC 4.2.3.1
   H2O + O-Phospho-L-homoserine → Phosphate + L-Threonine  (cytosol)
   Genes: YP_002249469.1 or YP_002249472.1

Genes: YP_002247965.1, YP_002249319.1, YP_002248957.1, YP_002248958.1, YP_002249392.1, YP_002249442.1, YP_002248769.1, YP_002249775.1, YP_002247988.1, YP_002249469.1, YP_002249472.1

Subsystem: Threonine and Lysine Metabolism